Vitamin B6 metabolism - Deinococcus actinosclerus
KEGG pathway dab00750
Organism: Deinococcus actinosclerus (Prokaryotes > Bacteria > Deinococcota > Deinococcus)
The steps and any description are KEGG's general ones. This genome's genes are matched to them by orthology.
Class: Metabolism > Metabolism of cofactors and vitamins

Reactions
D-Ribose 5-phosphate + D-Glyceraldehyde 3-phosphate + L-Glutamine => Pyridoxal phosphate. D-Ribose 5-phosphate + D-Glyceraldehyde 3-phosphate + L-Glutamine <=> Pyridoxal phosphate + L-Glutamate + 3 H2O + Orthophosphate (R10089, EC 4.3.3.6). Catalysed by pyridoxal 5'-phosphate synthase pdxS subunit: AUC44_06765; pyridoxal 5'-phosphate synthase pdxT subunit: AUC44_06770.
O-Phospho-4-hydroxy-L-threonine => 4-Hydroxy-L-threonine. O-Phospho-4-hydroxy-L-threonine + H2O <=> 4-Hydroxy-L-threonine + Orthophosphate (R05086, EC 4.2.3.1). Catalysed by threonine synthase: AUC44_00260.
Pyridoxine <=> Pyridoxal. Pyridoxine + NADP+ <=> Pyridoxal + NADPH + H+ (R01708, EC 1.1.1.65). Catalysed by pyridoxine 4-dehydrogenase: AUC44_12850.
Pyridoxal => Pyridoxal phosphate. ATP + Pyridoxal <=> ADP + Pyridoxal phosphate (R00174, EC 2.7.1.35). Catalysed by pyridoxine kinase: AUC44_02560.
Pyridoxine => Pyridoxine phosphate. ATP + Pyridoxine <=> ADP + Pyridoxine phosphate (R01909, EC 2.7.1.35). Catalysed by pyridoxine kinase: AUC44_02560.
Pyridoxamine => Pyridoxamine phosphate. ATP + Pyridoxamine <=> ADP + Pyridoxamine phosphate (R02493, EC 2.7.1.35). Catalysed by pyridoxine kinase: AUC44_02560.

Modules complete in this genome
Pyridoxal phosphate biosynthesis, R5P + glyceraldehyde-3P + glutamine => pyridoxal-P (M00916)
